Organism: Genlisea aurea
Source: PlantRegMap (part 2 of 2)
Method: promoter scan with the factor's binding motif, no further support

Genes with the motif in their promoter, continued:
M569_00721, M569_02190, M569_06485, M569_01507, M569_02764, M569_14612, M569_05912, M569_06812, M569_07905, M569_02561, M569_08970, M569_03015, M569_17259, M569_00723, M569_05270, M569_12196, M569_08674, M569_06514, M569_11479, M569_14899, M569_01512, M569_14186, M569_02922, M569_15430, M569_03509,
M569_01059, M569_16740, M569_15828, M569_13701, M569_03059, M569_10046, M569_06000, M569_10804, M569_03518, M569_12005, M569_05508, M569_03271, M569_10860, M569_09521, M569_07089, M569_15878, M569_04285, M569_02787, M569_12850, M569_06451, M569_05495, M569_11756, M569_17084, M569_00583, M569_10128,
M569_05568, M569_16169, M569_03976, M569_06002, M569_00054, M569_06418, M569_02175, M569_14819, M569_08753, M569_05653, M569_10962, M569_09079, M569_00256, M569_07429, M569_12494, M569_00375, M569_13133, M569_03756, M569_14706, M569_08606, M569_07659, M569_06407, M569_10015, M569_13065, M569_12307,
M569_06983, M569_09459, M569_11056, M569_17071, M569_08482, M569_08806, M569_14915, M569_02685, M569_08740, M569_13122, M569_03219, M569_03727, M569_10671, M569_12580, M569_04715, M569_07800, M569_16099, M569_01518, M569_12992, M569_06277, M569_00902, M569_07166, M569_05852, M569_13007, M569_02911,
M569_00347, M569_03372, M569_10078, M569_01331, M569_07330, M569_01461, M569_15435, M569_12663, M569_10925, M569_12896, M569_09868, M569_04420, M569_05837, M569_05905, M569_15759, M569_08036, M569_08737, M569_05830, M569_09985, M569_00029, M569_00822, M569_14886, M569_14716, M569_13617, M569_10745,
M569_15068, M569_03488, M569_17393, M569_01588, M569_06620, M569_03463, M569_12776, M569_06623, M569_14124, M569_12771, M569_07840, M569_08923, M569_11197, M569_14360, M569_06518, M569_17079, M569_04500, M569_03560, M569_02357, M569_11966, M569_06677, M569_14568, M569_07841, M569_12163, M569_15779,
M569_09045, M569_14926, M569_08890, M569_15640, M569_10337, M569_01581, M569_07026, M569_05750, M569_03003, M569_00419, M569_05435, M569_01070, M569_11909, M569_08216, M569_09352, M569_06354, M569_08261, M569_03075, M569_00960, M569_15688, M569_12261, M569_05229, M569_12666, M569_10600, M569_01482,
M569_06635, M569_10592, M569_06099, M569_17311, M569_10561, M569_05785, M569_05608, M569_13353, M569_02673, M569_17425, M569_07954, M569_06352, M569_06390, M569_03834, M569_16206, M569_15010, M569_12894, M569_17129, M569_15149, M569_00167, M569_04277, M569_04660, M569_03952, M569_11828, M569_02343,
M569_01195, M569_12892, M569_01818, M569_09850, M569_10010, M569_13408, M569_00379, M569_12386, M569_03511, M569_04673, M569_00157, M569_12106, M569_04646, M569_17385, M569_08886, M569_16060, M569_07053, M569_12488, M569_10034, M569_03860, M569_09355, M569_01154, M569_05348, M569_10383, M569_03009,
M569_04142, M569_16638, M569_06272, M569_08279, M569_11410, M569_03761, M569_01483, M569_16714, M569_07366, M569_08326, M569_17221, M569_02967, M569_00372, M569_12464, M569_09439, M569_10123, M569_17007, M569_09438, M569_04678, M569_01637, M569_01620, M569_15664, M569_05392, M569_09003, M569_08891,
M569_12011, M569_03534, M569_08283, M569_12284, M569_04808, M569_01167, M569_00861, M569_09280, M569_03740, M569_02201, M569_03777, M569_13682, M569_08695, M569_12497, M569_09013, M569_09151, M569_14744, M569_08078, M569_14066, M569_00136, M569_12014, M569_09430, M569_15623, M569_12676, M569_13960,
M569_00643, M569_16538, M569_08794, M569_16597, M569_03302, M569_12416, M569_14396, M569_10798, M569_09290, M569_16056, M569_15041, M569_08137, M569_06093, M569_08491, M569_16971, M569_13818, M569_02446, M569_02912, M569_13867, M569_05343, M569_09057, M569_05309, M569_11048, M569_02785, M569_02089,
M569_17714, M569_15244, M569_05462, M569_11694, M569_09943, M569_15458, M569_01514, M569_02650, M569_11383, M569_14873, M569_11300, M569_03647, M569_02280, M569_15339, M569_01566, M569_05594, M569_03424, M569_13542, M569_00604, M569_11811, M569_00345, M569_08389, M569_01842, M569_10122, M569_03471,
M569_11719, M569_13045, M569_14722, M569_10553, M569_09411, M569_01034, M569_00647, M569_11918, M569_17508, M569_14107, M569_12931, M569_07876, M569_15394, M569_04679, M569_07015, M569_14735, M569_02237, M569_12053, M569_03704, M569_17172, M569_10236, M569_01536, M569_09804, M569_09218, M569_06162,
M569_01384, M569_14294, M569_10447, M569_00956, M569_15876, M569_13423, M569_09331, M569_11851, M569_16176, M569_08182, M569_12482, M569_06889, M569_04433, M569_15671, M569_09341, M569_12470, M569_12934, M569_14781, M569_09160, M569_13632, M569_14540, M569_14442, M569_09773, M569_16593, M569_05614,
M569_01330, M569_11673, M569_02948, M569_08874, M569_17536, M569_05770, M569_07898, M569_13387, M569_10675, M569_07649, M569_15493, M569_10772, M569_17700, M569_05074, M569_14576, M569_16044, M569_04829, M569_09872, M569_03703, M569_02145, M569_06168, M569_13510, M569_10104, M569_12724, M569_14232,
M569_00466, M569_04475, M569_17598, M569_08179, M569_13572, M569_09248, M569_07197, M569_13425, M569_07562, M569_13090, M569_14910, M569_13386, M569_08147, M569_08952, M569_08842, M569_07837, M569_05000, M569_08693, M569_03346, M569_07393, M569_09533, M569_02975, M569_02163, M569_02127, M569_04691,
M569_06742, M569_08594, M569_04156, M569_00580, M569_13921, M569_15735, M569_08494, M569_17301, M569_02069, M569_08177, M569_10829, M569_08749, M569_10213, M569_00440, M569_14828, M569_07172, M569_00787, M569_01944, M569_11192, M569_13272, M569_05254, M569_11440, M569_13644, M569_06901, M569_08040,
M569_16966, M569_07924, M569_11832, M569_16339, M569_12682, M569_11140, M569_04286, M569_14017, M569_13652, M569_12858, M569_15292, M569_17513, M569_03153, M569_03948, M569_04787, M569_16555, M569_02963, M569_03391, M569_01800, M569_13355, M569_04465, M569_03363, M569_00763, M569_10758, M569_17186,
M569_11573, M569_03719, M569_12817, M569_14814, M569_11809, M569_06071, M569_04434, M569_13961, M569_16866, M569_15326, M569_14028, M569_13566, M569_01538, M569_03923, M569_11564, M569_11512, M569_06026, M569_02341, M569_09606, M569_13117, M569_14088, M569_08603, M569_12387, M569_01003, M569_17619,
M569_07692, M569_14365, M569_15220, M569_12860, M569_11697, M569_04032, M569_08925, M569_08476, M569_08900, M569_05498, M569_16065, M569_02438, M569_04222, M569_09706, M569_09544, M569_08128, M569_02861, M569_12421, M569_10775, M569_08417, M569_00906, M569_03451, M569_07272, M569_09777, M569_00366,
M569_12452, M569_00135, M569_08331, M569_12993, M569_06486, M569_14546, M569_11098, M569_00836, M569_09374, M569_07888, M569_15508, M569_09058, M569_03738, M569_01080, M569_13236, M569_03355, M569_07482, M569_06343, M569_00282, M569_02276, M569_03001, M569_06880, M569_17199, M569_07927, M569_15680,
M569_02106, M569_12655, M569_13639, M569_05076, M569_04047, M569_03590, M569_11135, M569_07640, M569_15294, M569_03656, M569_09007, M569_02515, M569_09065, M569_00888, M569_08772, M569_11092, M569_06698, M569_15325, M569_07147, M569_03768, M569_05157, M569_14989, M569_00222, M569_13625, M569_08101,
M569_00922, M569_14161, M569_01980, M569_07701, M569_09223, M569_14162, M569_01927, M569_09554, M569_12444, M569_00139, M569_12986, M569_06708, M569_08845, M569_02553, M569_05311, M569_01679, M569_14754, M569_16883, M569_15551, M569_03468, M569_02205, M569_04297, M569_03300, M569_07650, M569_01014,
M569_07709, M569_05271, M569_05691, M569_03164, M569_05225, M569_10608, M569_16882, M569_06739, M569_01052, M569_15794, M569_02872, M569_10385, M569_10676, M569_05389, M569_06183, M569_06465, M569_12762, M569_04269, M569_15576, M569_00883, M569_03276, M569_06236, M569_16570, M569_03371, M569_15516,
M569_10884, M569_17463, M569_14555, M569_01577, M569_17381, M569_12847, M569_16049, M569_04926, M569_16847, M569_15342, M569_03774, M569_07323, M569_01383, M569_03500, M569_11813, M569_02739, M569_00519, M569_15824, M569_00395, M569_10845, M569_17432, M569_02620, M569_01357, M569_10225, M569_11130,
M569_05638, M569_03223, M569_10130, M569_07949, M569_08542, M569_01379, M569_04887, M569_09445, M569_08465, M569_14290, M569_15052, M569_02034, M569_04710, M569_16084, M569_02560, M569_04693, M569_04788, M569_13555, M569_06948, M569_02305, M569_15801, M569_06558, M569_08596, M569_12101, M569_08508,
M569_03714, M569_05583, M569_05436, M569_09266, M569_06312, M569_02188, M569_16097, M569_05915, M569_11898, M569_14075, M569_05519, M569_06569, M569_16236, M569_02117, M569_07133, M569_05151, M569_13107, M569_08480, M569_12506, M569_13615, M569_13857, M569_08313, M569_06789, M569_11977, M569_01619,
M569_13479, M569_15893, M569_06795, M569_01056, M569_14519, M569_03345, M569_16556, M569_07373, M569_11122, M569_05656, M569_04304, M569_09316, M569_05763, M569_07764, M569_04986, M569_03858, M569_06163, M569_09174, M569_04642, M569_02090, M569_09403, M569_11634, M569_07998, M569_11110, M569_03706,
M569_01412, M569_04624, M569_08513, M569_07368, M569_16373, M569_14367, M569_09464, M569_11453, M569_17440, M569_02443, M569_02692, M569_12810, M569_02744, M569_04909, M569_09426, M569_01652, M569_01293, M569_09338, M569_02809, M569_07253, M569_01329, M569_13441, M569_03404, M569_15572, M569_06594,
M569_03905, M569_13691, M569_13811, M569_05210, M569_05202, M569_11763, M569_13289, M569_08397, M569_06276, M569_02331, M569_05370, M569_02214, M569_03630, M569_08059, M569_03759, M569_05180, M569_16603, M569_16411, M569_02682, M569_00813, M569_17005, M569_06019, M569_09529, M569_00734, M569_16327,
M569_02083, M569_12609, M569_12290, M569_13300, M569_09128, M569_12660, M569_16887, M569_05868, M569_08765, M569_02398, M569_14875, M569_16640, M569_02898, M569_05941, M569_04702, M569_02386, M569_15060, M569_11745, M569_04076, M569_04377, M569_07320, M569_13765, M569_04128, M569_06759, M569_11521,
M569_04815, M569_08560, M569_00010, M569_09882, M569_02273, M569_09978, M569_10952, M569_09419, M569_16365, M569_13023, M569_16774, M569_04564, M569_08756, M569_08212, M569_04658, M569_16200, M569_07728, M569_15663, M569_09636, M569_12592, M569_16652, M569_13570, M569_08014, M569_16614, M569_15429,
M569_14163, M569_00430, M569_00469, M569_16196, M569_11341, M569_12953, M569_09941, M569_12749, M569_00990, M569_13470, M569_11444, M569_02226, M569_11842, M569_17521, M569_01994, M569_17053, M569_17455, M569_03453, M569_08169, M569_10116, M569_01673, M569_04708, M569_00582, M569_12991, M569_13094,
M569_05796, M569_02439, M569_02849, M569_10910, M569_12640, M569_13104, M569_08795, M569_08041, M569_04204, M569_04473, M569_05609, M569_02828, M569_03034, M569_08145, M569_03225, M569_11222, M569_04770, M569_00908, M569_16394, M569_01046, M569_14304, M569_16846, M569_17006, M569_02974, M569_05900,
M569_08788, M569_17295, M569_16293, M569_11228, M569_11278, M569_02748, M569_07853, M569_09413, M569_08024, M569_06283, M569_04685, M569_12153, M569_09138, M569_03265, M569_08543, M569_10066, M569_10737, M569_13866, M569_13039, M569_03066, M569_12620, M569_02636, M569_13498, M569_02376, M569_02116,
M569_14631, M569_03870, M569_00317, M569_02058, M569_05617, M569_17555, M569_10488, M569_15453, M569_16116, M569_11418, M569_14445, M569_07335, M569_05215, M569_13225, M569_02929, M569_03228, M569_14170, M569_07631, M569_00798, M569_02498, M569_06879, M569_13205, M569_04179, M569_09237, M569_13594,
M569_08246, M569_03749, M569_12449, M569_08593, M569_00324, M569_02827, M569_17672, M569_07591, M569_13377, M569_08971, M569_10233, M569_11176, M569_17073, M569_13902, M569_12234, M569_04752, M569_06287, M569_14548, M569_13160, M569_12151, M569_13186, M569_17431, M569_16078, M569_00426, M569_13970,
M569_09612, M569_14596, M569_02522, M569_12282, M569_12741, M569_10517, M569_10067, M569_06715, M569_12807, M569_15657, M569_14646, M569_12319, M569_12455, M569_15809, M569_04569, M569_06413, M569_06515, M569_12369, M569_12067, M569_17533, M569_00637, M569_09774, M569_05481, M569_10162, M569_06137,
M569_08372, M569_04742, M569_14996, M569_01655, M569_12183, M569_07549, M569_03038, M569_08270, M569_08324, M569_13185, M569_07076, M569_07552, M569_11109, M569_16086, M569_06414, M569_02993, M569_05298, M569_11827, M569_02896, M569_14625, M569_12173, M569_09795, M569_03674, M569_08633, M569_08582,
M569_03610, M569_03134, M569_08254, M569_11649, M569_01929, M569_01720, M569_08770, M569_16521, M569_05107, M569_03595, M569_10153, M569_05475, M569_00184, M569_09568, M569_05015, M569_14805, M569_16330, M569_06979, M569_07529, M569_12765, M569_01163, M569_02230, M569_06672, M569_09011, M569_02958,
M569_01903, M569_08512, M569_11887, M569_04077, M569_08484, M569_11578, M569_11406, M569_17550, M569_07614, M569_10970, M569_16167, M569_03215, M569_11415, M569_16091, M569_08009, M569_14244, M569_16930, M569_11873, M569_01009, M569_16452, M569_01448, M569_00441, M569_00736, M569_13252, M569_13616,
M569_12756, M569_10550, M569_00955, M569_04276, M569_00088, M569_08979, M569_16457, M569_14507, M569_14172, M569_02154, M569_14184, M569_02020, M569_15432, M569_14469, M569_03063, M569_02829, M569_12697, M569_07410, M569_17462, M569_16374, M569_00909, M569_08906, M569_06403, M569_06396, M569_10569,
M569_13793, M569_07788, M569_06775, M569_10875, M569_02742, M569_16511, M569_00833, M569_13052, M569_17078, M569_02919, M569_08838, M569_17474, M569_08935, M569_10883, M569_03888, M569_09394, M569_14732, M569_08932, M569_03016, M569_05511, M569_07057, M569_08016, M569_10823, M569_00591, M569_06997,
M569_17026, M569_11091, M569_10193, M569_05314, M569_12616, M569_04175, M569_10408, M569_08662, M569_14340, M569_08258, M569_17105, M569_16784, M569_06008, M569_15666, M569_09819, M569_16906, M569_13376, M569_05783, M569_16857, M569_06136, M569_11138, M569_02495, M569_04585, M569_15373, M569_01693,
M569_14924, M569_13348, M569_03058, M569_13421, M569_11870, M569_01451, M569_07504, M569_14136, M569_14649, M569_00475, M569_14951, M569_15675, M569_02286, M569_10121, M569_12405, M569_12433, M569_08199, M569_13038, M569_00401, M569_05757, M569_07307, M569_06040, M569_09834, M569_05585, M569_11647,
M569_03980, M569_10877, M569_04364, M569_07337, M569_06440, M569_09074, M569_08098, M569_03626, M569_07887, M569_09990, M569_03347, M569_10941, M569_12431, M569_03417, M569_01532, M569_03949, M569_07982, M569_02352, M569_12155, M569_00610, M569_00202, M569_11587, M569_01557, M569_09928, M569_12246,
M569_09963, M569_10864, M569_06593, M569_11930, M569_11426, M569_06922, M569_17210, M569_07083, M569_11671, M569_17072, M569_10240, M569_06430, M569_14770, M569_00498, M569_06200, M569_09947, M569_01537, M569_08157, M569_00757, M569_03360, M569_07582, M569_04046, M569_11702, M569_02210, M569_06056,
M569_01119, M569_14264, M569_13591, M569_08729, M569_03619, M569_05434, M569_04100, M569_03972, M569_05743, M569_13812, M569_09793, M569_09348, M569_16114, M569_09532, M569_06466, M569_07886, M569_04908, M569_00755, M569_02817, M569_11015, M569_03741, M569_16698, M569_02185, M569_10422, M569_09528,
M569_00596, M569_06187, M569_15983, M569_02876, M569_09078, M569_02470, M569_16046, M569_12227, M569_16600, M569_10918, M569_13840, M569_11116, M569_12615, M569_08553, M569_05669, M569_08236, M569_00026, M569_07349, M569_12970, M569_02431, M569_09240, M569_07264, M569_02994, M569_15260, M569_06531,
M569_02434, M569_06792, M569_14510, M569_11238, M569_07672, M569_06905, M569_02068, M569_13664, M569_08991, M569_07682, M569_16594, M569_09423, M569_17082, M569_13882, M569_13828, M569_14026, M569_03369, M569_10612, M569_12306, M569_15074, M569_17628, M569_00966, M569_12781, M569_14234, M569_05718,
M569_01076, M569_11667, M569_00685, M569_02961, M569_13930, M569_04294, M569_02547, M569_10275, M569_14291, M569_10049, M569_07334, M569_14366, M569_09095, M569_07342, M569_03121, M569_11445, M569_13416, M569_05175, M569_08779, M569_17353, M569_06962, M569_10325, M569_16789, M569_07766, M569_11286,
M569_13141, M569_05740, M569_00607, M569_13031, M569_02225, M569_08771, M569_17736, M569_09344, M569_15955, M569_07471, M569_09161, M569_15765, M569_07023, M569_01906, M569_05624, M569_01991, M569_16985, M569_05758, M569_03793, M569_04323, M569_04966, M569_17320, M569_04499, M569_00464, M569_14908,
M569_09372, M569_03955, M569_15646, M569_09527, M569_14125, M569_11581, M569_11593, M569_12235, M569_02138, M569_16712, M569_03906, M569_01548, M569_13580, M569_10805, M569_12837, M569_09993, M569_09418, M569_16586, M569_14773, M569_13842, M569_06326, M569_13880, M569_00309, M569_11838, M569_15768,
M569_16563, M569_16402, M569_13456, M569_09272, M569_01071, M569_14432, M569_08595, M569_12068, M569_11769, M569_03557, M569_03358, M569_14461, M569_11472, M569_10694, M569_02916, M569_15081, M569_08715, M569_06138, M569_01640, M569_11637, M569_10564, M569_15251, M569_05971, M569_04422, M569_14263,
M569_04622, M569_13896, M569_11733, M569_04809, M569_00260, M569_15619, M569_12135, M569_01316, M569_11285, M569_09388, M569_14637, M569_09170, M569_03840, M569_11134, M569_07626, M569_10235, M569_07397, M569_10489, M569_09870, M569_11550, M569_06314, M569_14664, M569_16160, M569_00286, M569_10989,
M569_14067, M569_06523, M569_11062, M569_07639, M569_08514, M569_06938, M569_12575, M569_05774, M569_17580, M569_03073, M569_01506, M569_09376, M569_08005, M569_05685, M569_09167, M569_16497, M569_15073, M569_05650, M569_16130, M569_03178, M569_05387, M569_03863, M569_12202, M569_15996, M569_02450,
M569_14870, M569_03206, M569_04352, M569_14598, M569_00500, M569_12003, M569_01023, M569_00141, M569_07243, M569_15833, M569_06660, M569_08976, M569_15703, M569_02449, M569_14328, M569_06826, M569_01453, M569_10057, M569_15798, M569_13006, M569_15942, M569_09135, M569_13344, M569_12523, M569_09880,
M569_13163, M569_13171, M569_00925, M569_14351, M569_13350, M569_08684, M569_09799, M569_02875, M569_03373, M569_11295, M569_05491, M569_09236, M569_17269, M569_15201, M569_03665, M569_10115, M569_10803, M569_02457, M569_12629, M569_01477, M569_09886, M569_15302, M569_11548, M569_13907, M569_09377,
M569_14231, M569_01579, M569_11974, M569_11917, M569_17315, M569_08884, M569_03093, M569_04381, M569_06571, M569_08025, M569_01873, M569_10606, M569_12748, M569_03885, M569_16458, M569_09040, M569_10264, M569_05419, M569_13310, M569_02368, M569_12951, M569_07690, M569_00398, M569_09975, M569_09743,
M569_09741, M569_08741, M569_13923, M569_13288, M569_14853, M569_07557, M569_09999, M569_01203, M569_08495, M569_02084, M569_14129, M569_09356, M569_07041, M569_17510, M569_13415, M569_04628, M569_17696, M569_09053, M569_09635, M569_10570, M569_16752, M569_04162, M569_09373, M569_00299, M569_13534,
M569_05275, M569_01787, M569_10171, M569_00632, M569_15131, M569_15248, M569_11000, M569_16031, M569_06370, M569_16368, M569_14779, M569_14460, M569_12185, M569_14430, M569_04733, M569_05493, M569_03100, M569_10070, M569_02149, M569_12389, M569_09145, M569_08769, M569_02236, M569_00318, M569_11435,
M569_12735, M569_05682, M569_04385, M569_09998, M569_05483, M569_00892, M569_11692, M569_17424, M569_07214, M569_09966, M569_16881, M569_07225, M569_13525, M569_12399, M569_06819, M569_04589, M569_02631, M569_06014, M569_06756, M569_15449, M569_08240, M569_15213, M569_10850, M569_01690, M569_02587,
M569_06941, M569_11744, M569_04353, M569_06935, M569_09507, M569_04111, M569_13858, M569_09156, M569_15730, M569_10181, M569_08184, M569_03542, M569_04849, M569_15916, M569_07457, M569_14824, M569_01341, M569_04110, M569_07318, M569_04268, M569_01594, M569_14725, M569_10008, M569_02733, M569_15396,
M569_11807, M569_13823, M569_15020, M569_00296, M569_04868, M569_08887, M569_09583, M569_07527, M569_08294, M569_15336, M569_14541, M569_13384, M569_11352, M569_02540, M569_05598, M569_15181, M569_10187, M569_05862, M569_14998, M569_03995, M569_11044, M569_03103, M569_07322, M569_14178, M569_04455,
M569_15155, M569_10921, M569_16391, M569_01214, M569_17348, M569_10021, M569_10195, M569_08053, M569_02491, M569_05351, M569_03675, M569_14016, M569_16205, M569_00783, M569_04218, M569_03189, M569_02413, M569_01676, M569_10990, M569_05550, M569_07220, M569_15690, M569_02772, M569_02330, M569_05697,
M569_06491, M569_09506, M569_12830, M569_02715, M569_15650, M569_13919, M569_05784, M569_00994, M569_05375, M569_03412, M569_14742, M569_12283, M569_11509, M569_08752, M569_01552, M569_17319, M569_11173, M569_08187, M569_08190, M569_04178, M569_03261, M569_10110, M569_12578, M569_11767, M569_10023,
M569_13835, M569_17015, M569_09239, M569_04729, M569_08640, M569_09649, M569_11281, M569_07495, M569_08357, M569_14827, M569_14928, M569_05145, M569_11717, M569_07686, M569_08997, M569_01750, M569_12917, M569_08439, M569_10024, M569_14562, M569_12576, M569_02472, M569_10442, M569_10923, M569_02907,
M569_12272, M569_06367, M569_07826, M569_16864, M569_15249, M569_02206, M569_09207, M569_06592, M569_13154, M569_00329, M569_14353

Regulon: M569_12986 targets
